Organism: archaeon GW2011 AR20, genome GCA_000830315.1 (Other_Archaea); 1 of 37 orthologous groups of one pathway present.

- MltE, Lytic murein transglycosylase or regulatory protein (may contain LysM/invasin domain), includes type III secretion system proteins IagB/IpgF/YsaH (COG0741): QT11_C0001G0216 (AJF62368.1, 2165 aa), QT11_C0001G0910 (AJF63038.1, 351 aa)
Not found in this genome: FlgN (COG3418), LcrH (COG6021), LcrQ (COG6030), SctA (COG6009), SctB (COG6010), SctD (COG6011), SctE (COG5613), SctF (COG6012), SctG (COG3126), SctI (COG6013), SctJ (COG4669), SctK (COG6014), SctL (COG1317), SctN (COG1157), SctO (COG6015), SctP (COG6016), SctQ (COG1886), SctR (COG4790), SctS (COG4794), SctT (COG4791), SctU (COG4792), SctV (COG4789), SctW (COG6017), SycN (COG6023), TyeA (COG6024), YlqH (COG2257), YopE (COG6025), YopH (COG5599), YopM (COG4886), YopP (COG6026), YopR (COG6028), YopT (COG6029), YscB (COG6020), YscE (COG6019), YscG (COG6018), YscX (COG6022)

Pathway or system: Type III secretion system.
